Organism: Neisseria weixii. Proteins placed by automatic annotation (unreviewed entries).

Sub-pathway: nicotinate D-ribonucleotide from nicotinate
Step 1 of 1: nicotinate phosphoribosyltransferase (EC 6.3.4.21). Genes: pncB (EGK74_12930, A0A3N4MJQ2)
  5-phospho-alpha-D-ribose 1-diphosphate + nicotinate + ATP + H2O = nicotinate beta-D-ribonucleotide + ADP + phosphate + diphosphate [RHEA:36163]

Sub-pathway: deamido-NAD(+) from nicotinate D-ribonucleotide
Step 1 of 1: nicotinate-nucleotide adenylyltransferase (EC 2.7.7.18). Genes: nadD (EGK74_06135, A0A3N4MTN3)
  nicotinate beta-D-ribonucleotide + ATP + H(+) = deamido-NAD(+) + diphosphate [RHEA:22860]

Sub-pathway: NAD(+) from deamido-NAD(+) (ammonia route)
Step 1 of 1: NAD(+) synthase (EC 6.3.1.5). Genes: nadE (EGK74_08695, A0A3N4NFT2)
  deamido-NAD(+) + NH4(+) + ATP = AMP + diphosphate + NAD(+) + H(+) [RHEA:21188]

Pathway: NAD(+) biosynthesis (cofactor biosynthesis) in Neisseria weixii.
